A KEGG organism pathway
Organism: Ensifer sp. PDNC004 (Prokaryotes > Bacteria > Alphaproteobacteria > Ensifer)
Projected from a reference pathway through KEGG orthologs, so not all of it need apply to this organism.

Reaction sequence 1:
(1) L-Glutamate => N-Acetyl-L-glutamate. Acetyl-CoA + L-Glutamate <=> CoA + N-Acetyl-L-glutamate (R00259, EC 2.3.1.1). Catalysed by glutamate N-acetyltransferase / amino-acid N-acetyltransferase: argJ (JVX98_26080).
(2) N-Acetyl-L-glutamate => N-Acetyl-L-glutamate 5-phosphate. ATP + N-Acetyl-L-glutamate <=> ADP + N-Acetyl-L-glutamate 5-phosphate (R02649, EC 2.7.2.8). Catalysed by acetylglutamate kinase: argB (JVX98_20170).
(3) N-Acetyl-L-glutamate 5-phosphate => N-Acetyl-L-glutamate 5-semialdehyde. N-Acetyl-L-glutamate 5-semialdehyde + Orthophosphate + NADP+ <=> N-Acetyl-L-glutamate 5-phosphate + NADPH + H+ (R03443, EC 1.2.1.38). Catalysed by N-acetyl-gamma-glutamyl-phosphate reductase: argC (JVX98_15730).
(4) N-Acetyl-L-glutamate 5-semialdehyde => N-Acetylornithine. N-Acetylornithine + 2-Oxoglutarate <=> N-Acetyl-L-glutamate 5-semialdehyde + L-Glutamate (R02283, EC 2.6.1.11). Catalysed by acetylornithine/N-succinyldiaminopimelate aminotransferase: JVX98_19815.
(5) N-Acetylornithine => L-Ornithine. N-Acetylornithine + H2O <=> Acetate + L-Ornithine (R00669, EC 3.5.1.16). Catalysed by acetylornithine deacetylase: JVX98_26270. Alternatively: N-Acetylornithine + L-Glutamate <=> L-Ornithine + N-Acetyl-L-glutamate (R02282, EC 2.3.1.35). Catalysed by glutamate N-acetyltransferase / amino-acid N-acetyltransferase: argJ.

Reaction sequence 2:
(1) Carbamoyl phosphate + L-Ornithine => L-Citrulline. Carbamoyl phosphate + L-Ornithine <=> Orthophosphate + L-Citrulline (R01398, EC 2.1.3.3). Catalysed by ornithine carbamoyltransferase: argF (JVX98_19810), argF (JVX98_31170).
(2) L-Citrulline + L-Aspartate => N-(L-Arginino)succinate. ATP + L-Citrulline + L-Aspartate <=> AMP + Diphosphate + N-(L-Arginino)succinate (R01954, EC 6.3.4.5). Catalysed by argininosuccinate synthase: JVX98_23025.
(3) N-(L-Arginino)succinate => L-Arginine + Fumarate. N-(L-Arginino)succinate <=> Fumarate + L-Arginine (R01086, EC 4.3.2.1). Catalysed by argininosuccinate lyase: argH (JVX98_25975).

Reaction sequence 3 (genes listed for only part of it):
(1) Ammonia => L-Glutamine. ATP + L-Glutamate + Ammonia <=> ADP + Orthophosphate + L-Glutamine (R00253, EC 6.3.1.2). Catalysed by glutamine synthetase: JVX98_02880, JVX98_08520, glnA (JVX98_13625), JVX98_18805, JVX98_26375, JVX98_29235.
(2) L-Glutamine => Carbamoyl phosphate. 2 ATP + L-Glutamine + HCO3- + H2O <=> 2 ADP + Orthophosphate + L-Glutamate + Carbamoyl phosphate (R00575, EC 6.3.5.5). Catalysed by carbamoyl-phosphate synthase large subunit: JVX98_07345, carB (JVX98_12540), JVX98_27015; carbamoyl-phosphate synthase small subunit: carA (JVX98_28040).
(3) Carbamoyl phosphate => L-Citrulline. Reaction R01398 (argF), as in step 1 of reaction sequence 2.
(4) L-Citrulline => N-(L-Arginino)succinate. Reaction R01954 (JVX98_23025), as in step 2 of reaction sequence 2.
(5) N-(L-Arginino)succinate => L-Arginine. Reaction R01086 (argH), as in step 3 of reaction sequence 2.
(6) L-Arginine => CO2 + Ammonia. Reaction R13308. No gene is listed for this step.

Further reactions:
- N-Acetyl-L-citrulline => L-Citrulline. N-Acetyl-L-citrulline + H2O <=> Acetate + L-Citrulline (R09107, EC 3.5.1.16). Catalysed by acetylornithine deacetylase: JVX98_26270.
- L-Arginine => L-Ornithine + Urea. L-Arginine + H2O <=> L-Ornithine + Urea (R00551, EC 3.5.3.1). Catalysed by arginase: JVX98_05805, JVX98_09640, rocF (JVX98_24035).
- L-Glutamate <=> Ammonia. L-Glutamate + NAD+ + H2O <=> 2-Oxoglutarate + Ammonia + NADH + H+ (R00243, EC 1.4.1.2). Catalysed by glutamate dehydrogenase: JVX98_22645.
- L-Glutamate <=> Ammonia. L-Glutamate + NADP+ + H2O <=> 2-Oxoglutarate + Ammonia + NADPH + H+ (R00248, EC 1.4.1.4). Catalysed by glutamate dehydrogenase (NADP+): gdhA (JVX98_00840).
- L-Glutamine => Ammonia. L-Glutamine + H2O <=> L-Glutamate + Ammonia (R00256, EC 3.5.1.2, 6.3.5.5). Catalysed by glutaminase: JVX98_12065; carbamoyl-phosphate synthase large subunit: JVX98_07345, carB, JVX98_27015; carbamoyl-phosphate synthase small subunit: carA; phosphoribosylformylglycinamidine synthase subunit PurQ / glutaminase: purQ (JVX98_12130).
- Urea => Ammonia + HCO3-. Urea + 2 H2O <=> HCO3- + 2 Ammonia (R13420, EC 3.5.1.5). Catalysed by urease subunit alpha: ureC (JVX98_26630); urease subunit beta: JVX98_26615; urease subunit gamma: JVX98_26610.
- 2-Oxoglutarate => L-Glutamate. L-Aspartate + 2-Oxoglutarate <=> Oxaloacetate + L-Glutamate (R00355, EC 2.6.1.1). Catalysed by aspartate aminotransferase: JVX98_22800, JVX98_28015.

Name of this pathway: Arginine biosynthesis - Ensifer sp. PDNC004
KEGG pathway enp00220
Class: Metabolism > Amino acid metabolism

Modules complete in this genome:
- Ornithine biosynthesis, glutamate => ornithine (M00028)
- Arginine biosynthesis, ornithine => arginine (M00844)
